Organism: Homo sapiens

Components:
1. HACD1 (Very-long-chain (3R)-3-hydroxyacyl-CoA dehydratase 1, UniProt B0YJ81)
2. NIPA2 (Magnesium transporter NIPA2, UniProt Q8N8Q9)
3. SLC49A4 (Solute carrier family 49 member 4, UniProt Q96SL1)
4. C6orf62 (Uncharacterized protein C6orf62, UniProt Q9GZU0)
5. SLC22A4 (Solute carrier family 22 member 4, UniProt Q9H015)

hu.MAP: huMAP3_00508.1
Evidence: machine learning method evidence used in automatic assertion (ECO:0008004)

Complex: Predicted complex C6orf62-HACD1-NIPA2-SLC22A4 and others
Complex Portal accession: CPX-24184